Organism: Setaria italica
Source: MapMan bin assignment (PLAZA 5.0)

ATPase component SYD/BRM/MINU (4):
Seita.2G227500, Seita.2G227600, Seita.3G058900, Seita.4G112400

Component SWI3 (6):
Seita.1G051900, Seita.4G218000, Seita.7G138800, Seita.7G284300, Seita.8G060100, Seita.9G112600

Component SWP73 (2):
Seita.1G280300, Seita.7G070100

Component ARP7 (1):
Seita.9G238000

Component BSH (1):
Seita.3G055500

MapMan bin: Chromatin organisation > nucleosome remodeling > SWI/SNF chromatin remodeling complexes > core modules
Identifier: 12.4.1.1
Parent bin: Chromatin organisation > nucleosome remodeling > SWI/SNF chromatin remodeling complexes
Child terms with annotated genes: Chromatin organisation > nucleosome remodeling > SWI/SNF chromatin remodeling complexes > core modules > ATPase component SYD/BRM/MINU (4); Chromatin organisation > nucleosome remodeling > SWI/SNF chromatin remodeling complexes > core modules > component SWI3 (6); Chromatin organisation > nucleosome remodeling > SWI/SNF chromatin remodeling complexes > core modules > component SWP73 (2); Chromatin organisation > nucleosome remodeling > SWI/SNF chromatin remodeling complexes > core modules > component ARP7 (1); Chromatin organisation > nucleosome remodeling > SWI/SNF chromatin remodeling complexes > core modules > component BSH (1)
